Isopentenyl diphosphate biosynthesis via DXP pathway in Gloeobacter kilaueensis JS1

Class: Isoprenoid biosynthesis. Proteins placed by automatic annotation (unreviewed entries).

Sub-pathway: isopentenyl diphosphate from 1-deoxy-D-xylulose 5-phosphate
Step 1 of 6: 1-deoxy-D-xylulose-5-phosphate reductoisomerase (EC 1.1.1.267). Genes: dxr (GKIL_3692, U5QM41)
  2-C-methyl-D-erythritol 4-phosphate + NADP(+) = 1-deoxy-D-xylulose 5-phosphate + NADPH + H(+) [RHEA:13717]
Step 2 of 6: 2-C-methyl-D-erythritol 4-phosphate cytidylyltransferase (EC 2.7.7.60). Genes: ispD (GKIL_2004, U5QKP3)
  2-C-methyl-D-erythritol 4-phosphate + CTP + H(+) = 4-CDP-2-C-methyl-D-erythritol + diphosphate [RHEA:13429]
Step 3 of 6: 4-(cytidine 5'-diphospho)-2-C-methyl-D-erythritol kinase (EC 2.7.1.148). Genes: ispE (GKIL_0654, U5QGY0)
  4-CDP-2-C-methyl-D-erythritol + ATP = 4-CDP-2-C-methyl-D-erythritol 2-phosphate + ADP + H(+) [RHEA:18437]
Step 4 of 6: 2-C-methyl-D-erythritol 2,4-cyclodiphosphate synthase (EC 4.6.1.12). Genes: ispF (GKIL_3289, U5QPD3)
  4-CDP-2-C-methyl-D-erythritol 2-phosphate = 2-C-methyl-D-erythritol 2,4-cyclic diphosphate + CMP [RHEA:23864]
Step 5 of 6: (E)-4-hydroxy-3-methylbut-2-enyl-diphosphate synthase (ferredoxin) (EC 1.17.7.1). Genes: gcpE (GKIL_2289, U5QLI0)
  (2E)-4-hydroxy-3-methylbut-2-enyl diphosphate + 2 oxidized [2Fe-2S]-[ferredoxin] + H2O = 2-C-methyl-D-erythritol 2,4-cyclic diphosphate + 2 reduced [2Fe-2S]-[ferredoxin] + H(+) [RHEA:26119]
Step 6 of 6: 4-hydroxy-3-methylbut-2-enyl diphosphate reductase (EC 1.17.7.4). Genes: lytB (GKIL_1862, U5QGT7)
  dimethylallyl diphosphate + 2 oxidized [2Fe-2S]-[ferredoxin] + H2O = (2E)-4-hydroxy-3-methylbut-2-enyl diphosphate + 2 reduced [2Fe-2S]-[ferredoxin] + 2 H(+) [RHEA:24825]
  isopentenyl diphosphate + 2 oxidized [2Fe-2S]-[ferredoxin] + H2O = (2E)-4-hydroxy-3-methylbut-2-enyl diphosphate + 2 reduced [2Fe-2S]-[ferredoxin] + 2 H(+) [RHEA:24488]
